Methylglyoxal Metabolism in Gloeomargarita lithophora Alchichica D10
Subsystem of EMBL GEMs Gloeomargarita lithophora Alchichica D10, a genome-scale metabolic model of Gloeomargarita lithophora Alchichica D10. It holds 4 reactions and 4 genes.
The model file names no subsystems; reactions are grouped by the subsystem or pathway that their identifiers have in BiGG, VMH, KEGG or MetaCyc, so a group may be only a fragment of its pathway.

reaction | equation | compartment | EC | gene rule | PMID
MGSA: Methylglyoxal synthase | Dihydroxyacetone phosphate => Methylglyoxal + Phosphate | cytosol | 4.2.3.3 | none (spontaneous) | -
ALR2: Aldose reductase (methylglyoxal) | H+ + Methylglyoxal + NADPH => Acetol + NADP+ | cytosol | 1.1.1.- | WP_071453385.1 | -
LGTHL: Lactoylglutathione lyase | Reduced glutathione + Methylglyoxal => (R)-S-Lactoylglutathione | cytosol | 4.4.1.5 | WP_071454798.1 or WP_071455643.1 | -
GLYOX: Hydroxyacylglutathione hydrolase | H2O + (R)-S-Lactoylglutathione => Reduced glutathione + H+ + D-Lactate | cytosol | 3.1.2.6 | WP_071455655.1 | -

Genes: WP_071453385.1, WP_071455655.1, WP_071454798.1, WP_071455643.1